A KEGG organism pathway
Organism: Megalopta genalis (Eukaryotes > Animals > Insects > Hymenoptera)
Derived from the reference map by orthology, which does not show that the pathway is active here.

[Reaction sequence 1]
1. D-Galactose <=> alpha-D-Galactose (R10619, EC 5.1.3.3). Catalysed by aldose 1-epimerase: 117219364, 117225409, 117225564.
2. alpha-D-Galactose => alpha-D-Galactose 1-phosphate. ATP + alpha-D-Galactose <=> ADP + alpha-D-Galactose 1-phosphate (R01092, EC 2.7.1.6). Catalysed by galactokinase: 117222811.
3. alpha-D-Galactose 1-phosphate + UDP-glucose <=> UDP-alpha-D-galactose + D-Glucose 1-phosphate. UDP-glucose + alpha-D-Galactose 1-phosphate <=> D-Glucose 1-phosphate + UDP-alpha-D-galactose (R00955, EC 2.7.7.12). Catalysed by UDPglucose--hexose-1-phosphate uridylyltransferase: Galt (117219853).
4. UDP-alpha-D-galactose <=> UDP-glucose. UDP-glucose <=> UDP-alpha-D-galactose (R00291, EC 5.1.3.2). Catalysed by UDP-glucose 4-epimerase: 117219928, Gale (117220842).

[Further reactions]
D-Galactose <=> Galactitol. D-Galactose + NADH + H+ <=> Galactitol + NAD+ (R01093, EC 1.1.1.21). Catalysed by aldehyde reductase: 117219697, 117219698, 117222803.
D-Tagatose 6-phosphate <=> D-Tagatose 1,6-bisphosphate. D-Tagatose 6-phosphate + ATP <=> D-Tagatose 1,6-bisphosphate + ADP (R03236, EC 2.7.1.11). Catalysed by 6-phosphofructokinase 1: Pfk (117223359).
D-Tagatose 6-phosphate <=> D-Tagatose 1,6-bisphosphate. CTP + D-Tagatose 6-phosphate <=> CDP + D-Tagatose 1,6-bisphosphate (R03237, EC 2.7.1.11). Catalysed by 6-phosphofructokinase 1: Pfk.
D-Tagatose 6-phosphate <=> D-Tagatose 1,6-bisphosphate. UTP + D-Tagatose 6-phosphate <=> UDP + D-Tagatose 1,6-bisphosphate (R03238, EC 2.7.1.11). Catalysed by 6-phosphofructokinase 1: Pfk.
D-Tagatose 6-phosphate <=> D-Tagatose 1,6-bisphosphate. ITP + D-Tagatose 6-phosphate <=> IDP + D-Tagatose 1,6-bisphosphate (R03239, EC 2.7.1.11). Catalysed by 6-phosphofructokinase 1: Pfk.
D-Galactose <=> Galactitol. D-Galactose + NADPH + H+ <=> Galactitol + NADP+ (R01095, EC 1.1.1.21). Catalysed by aldehyde reductase: 117219697, 117219698, 117222803.
Lactose => alpha-D-Glucose + D-Galactose. Lactose + H2O <=> alpha-D-Glucose + D-Galactose (R01678, EC 3.2.1.23). Catalysed by beta-galactosidase: 117219754.
alpha-D-Glucose <=> alpha-D-Glucose 6-phosphate. ATP + alpha-D-Glucose <=> ADP + alpha-D-Glucose 6-phosphate (R01786, EC 2.7.1.1). Catalysed by hexokinase: Hex-A (117218242), 117226272.
Sucrose => D-Glucose + D-Fructose. Sucrose + H2O <=> D-Fructose + D-Glucose (R00801, EC 3.2.1.20). Catalysed by alpha-glucosidase: 117218923, 117218929, Hbg2 (117221947); lysosomal alpha-glucosidase: 117220176.
D-Glucose 1-phosphate <=> UDP-glucose. UTP + D-Glucose 1-phosphate <=> Diphosphate + UDP-glucose (R00289, EC 2.7.7.9). Catalysed by UTP--glucose-1-phosphate uridylyltransferase: UGP (117221086).
D-Glucose 1-phosphate <=> alpha-D-Glucose 6-phosphate (R00959, EC 5.4.2.2). Catalysed by phosphoglucomutase: Pgm1 (117219732); phosphoglucomutase / phosphopentomutase: Pgm2a (117221728).

Name of this pathway: Galactose metabolism - Megalopta genalis
KEGG pathway mgen00052
Class: Metabolism > Carbohydrate metabolism

[Modules complete in this genome]
Galactose degradation, Leloir pathway, galactose => alpha-D-glucose-1P (M00632)
UDP-Gal biosynthesis, Gal => UDP-Gal (M00554)
